MapMan bin: Cell cycle organisation > cell cycle control > cyclin-dependent regulation > cyclin-dependent protein kinase complex > catalytic component CDKF
Species: Lactuca sativa
Database: MapMan bin assignment (PLAZA 5.0)
Identifier: 13.1.1.2.6
Parent bin: Cell cycle organisation > cell cycle control > cyclin-dependent regulation > cyclin-dependent protein kinase complex

Genes assigned to this bin (1):
- Lsat_1_v5_gn_7_42060
